Phosphatidylethanolamine biosynthesis in Pseudonocardia ammonioxydans

Class: Phospholipid metabolism. Proteins placed by automatic annotation (unreviewed entries).

Sub-pathway: phosphatidylethanolamine from CDP-diacylglycerol
Step 2 of 2: phosphatidylserine decarboxylase (EC 4.1.1.65). Genes: psd (SAMN05216207_1001354, A0A1I4SBV1)
  a 1,2-diacyl-sn-glycero-3-phospho-L-serine + H(+) = a 1,2-diacyl-sn-glycero-3-phosphoethanolamine + CO2 [RHEA:20828]
